Organism: Eucalyptus grandis
Source: MapMan bin assignment (PLAZA 5.0)

Regulator (1):
- LOC104432672 (protein GRAVITROPIC IN THE LIGHT 1)

MapMan bin: External stimuli response > light > red/far red light > phytochrome-mediated agravitropism
Identifier: 26.1.1.8
Parent bin: External stimuli response > light > red/far red light
Child terms with annotated genes: External stimuli response > light > red/far red light > phytochrome-mediated agravitropism > regulator (GIL1) (1)
